ABC transporters - Microbacterium hominis
KEGG pathway mhos02010
Organism: Microbacterium hominis (Prokaryotes > Bacteria > Actinomycetota > Microbacterium)
Derived from the reference map by orthology, which does not show that the pathway is active here.
Class: Environmental Information Processing > Membrane transport

The ATP-binding cassette (ABC) transporters form one of the largest known protein families, and are widespread in bacteria, archaea, and eukaryotes. They couple ATP hydrolysis to active transport of a wide variety of substrates such as ions, sugars, lipids, sterols, peptides, proteins, and drugs. The structure of a prokaryotic ABC transporter usually consists of three components; typically two integral membrane proteins each having six transmembrane segments, two peripheral proteins that bind and hydrolyze ATP, and a periplasmic (or lipoprotein) substrate-binding protein. Many of the genes for the three components form operons as in fact observed in many bacterial and archaeal genomes. On the other hand, in a typical eukaryotic ABC transporter, the membrane spanning protein and the ATP-binding protein are fused, forming a multi-domain protein with the membrane-spanning domain (MSD) and the nucleotide-binding domain (NBD).

Interactions and regulation (reference wiring, genes placed by orthology)
Orthophosphate is linked to the complex of CXR34_05250 [pstB]/CXR34_05465 [pstB] + pstA + pstC + pstS/CXR34_05480 [pstS] (relation type not given).
Lipo-oligosaccharide is linked to the complex of CXR34_14145 [nodI] + CXR34_14135 [nodJ]/CXR34_14140 [nodJ] (relation type not given).
Molybdate is linked to the complex of CXR34_04895 [modC] + modB + modA/CXR34_05685 [modA] (relation type not given).
L-Glutamate is linked to the complex of CXR34_12365 [gluA] + CXR34_12350 [gluD] + CXR34_12355 [gluC] + CXR34_12360 [gluB] (relation type not given).
Maltose/Maltodextrin is linked to CXR34_05605 [msmX] (relation type not given).
Betaine/Choline/L-Proline is linked to the complex of CXR34_16730 [proV] + CXR34_16725 [proW] + CXR34_16720 [proX] (relation type not given).
Betaine/Choline/L-Proline is linked to the complex of CXR34_05000 [opuA] + CXR34_04990 [opuBD]/CXR34_04995 [opuBD] + CXR34_04985 [opuC] (relation type not given).
Galactose oligosaccharide/Cyclomaltodextrin/Maltodextrin is linked to the complex of CXR34_05605 [msmX] + CXR34_06675 [ganQ] + CXR34_06680 [ganP] + CXR34_06685 [cycB] (relation type not given).
L-Valine/L-Leucine/L-Isoleucine is linked to the complex of CXR34_09110 [livF]/CXR34_14800 [livF] + CXR34_09105 [livG]/CXR34_14795 [livG] + CXR34_14790 [livM]/CXR34_09120 [livM] + CXR34_09115 [livH]/CXR34_14785 [livH] + CXR34_09100 [livK]/CXR34_14805 [livK] (relation type not given).
Melibiose/Raffinose/Isomaltotriose is linked to the complex of CXR34_05605 [msmX] + CXR34_15675 [msmG] group (CXR34_15675 [msmG], CXR34_02860 [msmG], CXR34_01095 [msmG], CXR34_01245 [msmG], CXR34_14525 [msmG]) + CXR34_15670 [msmF] group (CXR34_15670 [msmF], CXR34_01090 [msmF], CXR34_01240 [msmF], CXR34_14520 [msmF], CXR34_02865 [msmF]) + CXR34_15665 [msmE] group (CXR34_15665 [msmE], CXR34_02870 [msmE], CXR34_01085 [msmE], CXR34_01235 [msmE], CXR34_14515 [msmE]) (relation type not given).
Mannitol/D-Sorbitol is linked to CXR34_05605 [msmX] (relation type not given).
D-Methionine is linked to the complex of CXR34_05390 [metN] + CXR34_05385 [metI] + CXR34_05395 [metQ] (relation type not given).
Sucrose/Maltose/alpha,alpha-Trehalose is linked to the complex of CXR34_04790 [aglE] + CXR34_05605 [msmX] + CXR34_04800 [aglG] + CXR34_04795 [aglF] (relation type not given).
Oligopeptide is linked to the complex of CXR34_02380 [oppC] + CXR34_02375 [oppB] + CXR34_02365 [oppA] (relation type not given).
Glutathione is linked to the complex of CXR34_07375 [gsiD] + CXR34_07370 [gsiC] + CXR34_07365 [gsiB] (relation type not given).
Cellobiose is linked to the complex of CXR34_05605 [msmX] + CXR34_01390 [cebG] + CXR34_01385 [cebF] + CXR34_01380 [cebE] (relation type not given).
alpha-1,5-L-Arabinobiose/alpha-1,5-L-Arabinotriose/alpha-1,5-L-Arabinotetraose is linked to CXR34_05605 [msmX] (relation type not given).
Chitobiose is linked to the complex of CXR34_14470 [dasC] + CXR34_14475 [dasB] + CXR34_14480 [dasA] + CXR34_05605 [msmX] (relation type not given).
Coelichelin/Fe-enterobactin is linked to the complex of CXR34_06375 [fagD]/CXR34_11370 [fagD]/CXR34_07275 [fagD] + CXR34_06380 [fepD]/CXR34_07270 [fepD]/CXR34_11385 [fepD] + fecE/CXR34_11375 [fepC] + CXR34_06385 [fepG]/CXR34_07265 [fepG]/CXR34_11380 [fepG] (relation type not given).
D-Glucose/D-Mannose is linked to CXR34_05605 [msmX] (relation type not given).
Adenosine/Inosine/Uridine is linked to the complex of CXR34_14035 [bmpA] + CXR34_14020 [nupC] + CXR34_14030 [nupA] + CXR34_14025 [nupB] (relation type not given).
AI-2/D-Ribose/D-Xylose is linked to the complex of CXR34_14280 [rbsA] + CXR34_14285 [rbsC] + CXR34_14275 [rbsB] (relation type not given).
D-Galactofuranose is linked to the complex of CXR34_03645 [ytfQ] + CXR34_03650 [ytfR] + CXR34_03660 [ytfT]/CXR34_03655 [ytfT] (relation type not given).
Biotin is linked to CXR34_11365 [bioY] (relation type not given).
Biotin is linked to the complex of CXR34_16410 [ecfT]/CXR34_02290 [ecfT] + CXR34_11365 [bioY] (relation type not given).

Genes
modA (CXR34_04885): molybdate ABC transporter substrate-binding protein [K02020]
CXR34_05685: molybdenum ABC transporter substrate-binding protein [K02020]
modB (CXR34_04890): molybdate ABC transporter permease subunit [K02018]
CXR34_04895: ABC transporter [K02017; EC 7.3.2.5]
CXR34_16720: glycine/betaine ABC transporter substrate-binding protein [K02002]
CXR34_16725: glycine/betaine ABC transporter permease [K02001]
CXR34_16730: glycine betaine ABC transporter ATP-binding protein [K02000; EC 7.6.2.9]
CXR34_04985: glycine/betaine ABC transporter [K05845]
CXR34_04990: glycine/betaine ABC transporter permease [K05846]
CXR34_04995: ABC transporter permease [K05846]
CXR34_05000: ABC transporter ATP-binding protein [K05847; EC 7.6.2.9]
CXR34_05605: ABC transporter ATP-binding protein [K10112; EC 7.5.2.-]
CXR34_06685: maltose ABC transporter substrate-binding protein [K15770]
CXR34_06680: maltose ABC transporter permease [K15771]
CXR34_06675: sugar ABC transporter permease [K15772]
CXR34_15665: sugar ABC transporter substrate-binding protein [K10117]
CXR34_02870: ABC transporter substrate-binding protein [K10117]
CXR34_01085: carbohydrate-binding protein [K10117]
CXR34_01235: ABC transporter substrate-binding protein [K10117]
CXR34_14515: sugar ABC transporter substrate-binding protein [K10117]
CXR34_15670: sugar ABC transporter permease [K10118]
CXR34_01090: sugar ABC transporter permease [K10118]
CXR34_01240: sugar ABC transporter permease [K10118]
CXR34_14520: sugar ABC transporter permease [K10118]
CXR34_02865: sugar ABC transporter permease [K10118]
CXR34_15675: carbohydrate ABC transporter permease [K10119]
CXR34_02860: carbohydrate ABC transporter permease [K10119]
CXR34_01095: ABC transporter permease [K10119]
CXR34_01245: sugar ABC transporter permease [K10119]
CXR34_14525: carbohydrate ABC transporter permease [K10119]
CXR34_04790: sugar ABC transporter substrate-binding protein [K10232]
CXR34_04795: sugar ABC transporter permease [K10233]
CXR34_04800: carbohydrate ABC transporter permease [K10234]
CXR34_01380: ABC transporter substrate-binding protein [K10240]
CXR34_01385: sugar ABC transporter permease [K10241]
CXR34_01390: carbohydrate ABC transporter permease [K10242]
CXR34_14480: sugar transporter [K17329]
CXR34_14475: sugar ABC transporter permease [K17330]
CXR34_14470: carbohydrate ABC transporter permease [K17331]
CXR34_12250: sugar ABC transporter substrate-binding protein [K10546]
CXR34_12255: sugar ABC transporter permease [K10547]
CXR34_12260: ABC transporter ATP-binding protein [K10548; EC 7.5.2.-]
CXR34_14035: BMP family ABC transporter substrate-binding protein [K07335]
CXR34_14025: ABC transporter permease [K23535]
CXR34_14020: ABC transporter permease [K23536]
CXR34_14030: ABC transporter ATP-binding protein [K23537]
CXR34_14275: sugar ABC transporter substrate-binding protein [K10439]
CXR34_14285: ABC transporter permease [K10440]
CXR34_14280: sugar ABC transporter ATP-binding protein [K10441; EC 7.5.2.7]
CXR34_03645: sugar ABC transporter substrate-binding protein [K23508]
CXR34_03660: sugar ABC transporter permease [K23509]
CXR34_03655: ABC transporter permease [K23509]
CXR34_03650: sugar ABC transporter ATP-binding protein [K10820; EC 7.5.2.9]
CXR34_05480: phosphate-binding protein [K02040]
pstS (CXR34_05215): phosphate ABC transporter substrate-binding protein PstS [K02040]
pstC (CXR34_05205): phosphate ABC transporter permease subunit PstC [K02037]
pstC (CXR34_05475): phosphate ABC transporter permease subunit PstC [K02037]
pstA (CXR34_05210): phosphate ABC transporter, permease protein PstA [K02038]
pstA (CXR34_05470): phosphate ABC transporter, permease protein PstA [K02038]
CXR34_05250: phosphate ABC transporter ATP-binding protein [K02036; EC 7.3.2.1]
CXR34_05465: phosphate ABC transporter ATP-binding protein [K02036; EC 7.3.2.1]
CXR34_12360: ABC transporter substrate-binding protein [K10005]
CXR34_12355: amino acid ABC transporter permease [K10006]
CXR34_12350: amino acid ABC transporter permease [K10007]
CXR34_12365: amino acid ABC transporter ATP-binding protein [K10008; EC 7.4.2.1]
CXR34_09100: amino acid ABC transporter substrate-binding protein [K01999]
CXR34_14805: amino acid ABC transporter substrate-binding protein [K01999]
CXR34_09115: branched-chain amino acid ABC transporter permease [K01997]
CXR34_14785: branched-chain amino acid ABC transporter permease [K01997]
CXR34_14790: branched-chain amino acid ABC transporter permease [K01998]
CXR34_09120: branched-chain amino acid ABC transporter permease [K01998]
CXR34_09105: ABC transporter ATP-binding protein [K01995]
CXR34_14795: ABC transporter ATP-binding protein [K01995]
CXR34_09110: ABC transporter ATP-binding protein [K01996]
CXR34_14800: ABC transporter ATP-binding protein [K01996]
CXR34_05395: methionine ABC transporter substrate-binding protein [K02073]
CXR34_05385: ABC transporter permease [K02072]
CXR34_05390: methionine ABC transporter ATP-binding protein [K02071]
CXR34_02365: 4-phytase [K15580]
CXR34_02375: ABC transporter permease [K15581]
CXR34_02380: peptide ABC transporter permease [K15582]
CXR34_07365: ABC transporter substrate-binding protein [K13889]
CXR34_07370: ABC transporter permease [K13890]
CXR34_07375: ABC transporter permease [K13891]
CXR34_06375: iron-siderophore ABC transporter substrate-binding protein [K25286]
CXR34_11370: iron ABC transporter substrate-binding protein [K25286]
CXR34_07275: iron ABC transporter substrate-binding protein [K25286]
CXR34_06380: Fe(3+)-siderophore ABC transporter permease [K23186]
CXR34_07270: Fe(3+)-siderophore ABC transporter permease [K23186]
CXR34_11385: iron ABC transporter permease [K23186]
CXR34_06385: iron ABC transporter permease [K23187]
CXR34_07265: iron ABC transporter permease [K23187]
CXR34_11380: ABC transporter permease [K23187]
fecE (CXR34_06390): ABC transporter ATP-binding protein [K23188; EC 7.2.2.17, 7.2.2.-]
fecE (CXR34_07260): Fe(3+)-dicitrate ABC transporter ATP-binding protein [K23188; EC 7.2.2.17, 7.2.2.-]
CXR34_11375: cobalamin/Fe(3+)-siderophore ABC transporter ATP-binding protein [K23188; EC 7.2.2.17, 7.2.2.-]
CXR34_11365: biotin transporter BioY [K03523]
CXR34_16410: energy-coupling factor transporter transmembrane protein EcfT [K16785]
CXR34_02290: ABC transporter [K16785]
CXR34_14135: ABC transporter [K09694]
CXR34_14140: ABC transporter permease [K09694]
CXR34_14145: ABC transporter [K09695]
CXR34_07815: ABC transporter permease [K09811]
ftsE (CXR34_07810): cell division ATP-binding protein FtsE [K09812]
CXR34_04480: multidrug ABC transporter ATP-binding protein [K18887]
CXR34_12995: multidrug ABC transporter ATP-binding protein [K18887]
CXR34_12990: ABC transporter ATP-binding protein [K18888]
CXR34_04485: multidrug ABC transporter ATP-binding protein [K18888]
cydC (CXR34_04910): thiol reductant ABC exporter subunit CydC [K16012]
cydD (CXR34_04915): thiol reductant ABC exporter subunit CydD [K16013]
CXR34_01425: hypothetical protein [K05685; EC 7.6.2.-]

Compounds on the reference map, across all species
Orthophosphate; L-Glutamate; D-Glucose; Heme; Manganese; Glycine; Zinc cation; L-Alanine; L-Lysine; L-Aspartate; Glutathione; Sulfate; L-Arginine; L-Glutamine; L-Serine; Copper; L-Ornithine; L-Phenylalanine; Urea; Nitrite; Sucrose; sn-Glycerol 3-phosphate; D-Fructose; Oligopeptide; Dipeptide; Choline; Glycerol; Biotin; D-Ribose; L-Leucine; Putrescine; L-Histidine; myo-Inositol; N-Acetyl-D-glucosamine; L-Proline; L-Amino acid; D-Mannose; Cobalt ion; D-Xylose; L-Valine; Cellobiose; L-Threonine; Maltose; Adenosine; Lactose; Nitrate; Taurine; Riboflavin; L-Arabinose; HCO3-; Nickel; Inosine; Uridine; Spermidine; Thiosulfate; Deoxyguanosine; D-Galacturonate; Lipopolysaccharide; Thiamine; Xylitol; Guanosine; Mannitol; L-Isoleucine; 5-Aminolevulinate; Pectate; Cytidine; Carnitine; L-Cystine; Raffinose; Erythritol; Deoxyuridine; Deoxyadenosine; Betaine; D-Sorbitol; D-Methionine; Phospholipid; Deoxycytidine; Choline sulfate; Cyclomaltodextrin; alpha,alpha-Trehalose; Orthophosphoric monoester; Hydroxyproline; Inositol 1-phosphate; 4-Trimethylammoniobutanoate; 4-Amino-5-hydroxymethyl-2-methylpyrimidine; Sodium cation; Cyanate; D-Allose; Phthalate; Xylobiose; Bacitracin; Chitobiose; Nopaline; D-Rhamnose; Xanthosine; Lipoprotein; Maltotriose; Maltodextrin; Oleandomycin; Isomaltotriose; Digalacturonate; 2-Aminoethylphosphonate; Galactose oligosaccharide; Methyl beta-D-galactoside; (E)-4-(Trimethylammonio)but-2-enoate; Octopine; Ciprofloxacin; Melibiose; Deoxyinosine; Vitamin B12; Fe(III)hydroxamate; Fe(III)dicitrate; Fe-enterobactin; Molybdate; Norfloxacin; Capsular polysaccharide; Lipo-oligosaccharide; Teichoic acid; Hemine; Sparfloxacin; Moxifloxacin; Polymyxin B; Colistin sulfate; Fe2+; Fe3+; Alkanesulfonate; Coelichelin; AI-2; Mannopine; Nickel(2+); N-Formyl-4-amino-5-aminomethyl-2-methylpyrimidine; alpha-1,5-L-Arabinobiose; alpha-1,5-L-Arabinotriose; alpha-1,5-L-Arabinotetraose; Aldotetraouronic acid; Tungstate; D-Galactofuranose; S-Methyl-L-cysteine; Maltotetraose
